A KEGG organism pathway
Organism: Danio aesculapii (panther danio) (Eukaryotes > Animals > Fishes > Cypriniformes)
Derived from the reference map by orthology, which does not show that the pathway is active here.
Only part of this genome's gene assignments is listed here.

Reaction sequence 1
1. Carbamoyl phosphate + L-Ornithine => L-Citrulline. Carbamoyl phosphate + L-Ornithine <=> Orthophosphate + L-Citrulline (R01398, EC 2.1.3.3). Catalysed by ornithine carbamoyltransferase: otc (130235523).
2. L-Citrulline + L-Aspartate => N-(L-Arginino)succinate. ATP + L-Citrulline + L-Aspartate <=> AMP + Diphosphate + N-(L-Arginino)succinate (R01954, EC 6.3.4.5). Catalysed by argininosuccinate synthase: ass1 (130228758).
3. N-(L-Arginino)succinate => L-Arginine + Fumarate. N-(L-Arginino)succinate <=> Fumarate + L-Arginine (R01086, EC 4.3.2.1). Catalysed by argininosuccinate lyase: asl (130215115).

Reaction sequence 2 (genes listed for only part of it)
1. Ammonia => L-Glutamine. ATP + L-Glutamate + Ammonia <=> ADP + Orthophosphate + L-Glutamine (R00253, EC 6.3.1.2). Catalysed by glutamine synthetase: 130215047, glulb (130230686), glula (130241497).
2. L-Glutamine => Carbamoyl phosphate. 2 ATP + L-Glutamine + HCO3- + H2O <=> 2 ADP + Orthophosphate + L-Glutamate + Carbamoyl phosphate (R00575, EC 6.3.5.5). Catalysed by carbamoyl-phosphate synthase / aspartate carbamoyltransferase / dihydroorotase: cad (130247396).
3. Carbamoyl phosphate => L-Citrulline. Reaction R01398 (otc), as in step 1 of reaction sequence 1.
4. L-Citrulline => N-(L-Arginino)succinate. Reaction R01954 (ass1), as in step 2 of reaction sequence 1.
5. N-(L-Arginino)succinate => L-Arginine. Reaction R01086 (asl), as in step 3 of reaction sequence 1.
6. L-Arginine => CO2 + Ammonia. Reaction R13308.

Further reactions
- L-Glutamate => N-Acetyl-L-glutamate. Acetyl-CoA + L-Glutamate <=> CoA + N-Acetyl-L-glutamate (R00259, EC 2.3.1.1). Catalysed by N-acetylglutamate synthase: nags (130218525).
- N-Acetylornithine => L-Ornithine. N-Acetylornithine + H2O <=> Acetate + L-Ornithine (R00669, EC 3.5.1.14). Catalysed by aminoacylase: acy1 (130216208), acy1.2 (130216209).
- L-Arginine => L-Ornithine + Urea. L-Arginine + H2O <=> L-Ornithine + Urea (R00551, EC 3.5.3.1). Catalysed by arginase: arg1 (130238554), arg2 (130239839).
- L-Glutamate <=> Ammonia. L-Glutamate + NAD+ + H2O <=> 2-Oxoglutarate + Ammonia + NADH + H+ (R00243, EC 1.4.1.3). Catalysed by glutamate dehydrogenase (NAD(P)+): glud1b (130238160), glud1a (130239533).
- L-Glutamate <=> Ammonia. L-Glutamate + NADP+ + H2O <=> 2-Oxoglutarate + Ammonia + NADPH + H+ (R00248, EC 1.4.1.3). Catalysed by glutamate dehydrogenase (NAD(P)+): glud1b, glud1a.
- L-Arginine <=> L-Citrulline. 2 L-Arginine + 4 Oxygen + 3 NADPH + 3 H+ <=> 2 Nitric oxide + 2 L-Citrulline + 3 NADP+ + 4 H2O (R00557, EC 1.14.13.39). Catalysed by nitric-oxide synthase, brain: nos1 (130228893); nitric-oxide synthase, inducible: nos2a (130229404), nos2b (130242149).
- L-Glutamine => Ammonia. L-Glutamine + H2O <=> L-Glutamate + Ammonia (R00256, EC 3.5.1.2, 6.3.5.5). Catalysed by glutaminase: gls2b (130215486), glsa (130215825), glsl (130219274), gls2a (130233603), glsb (130235261); carbamoyl-phosphate synthase / aspartate carbamoyltransferase / dihydroorotase: cad.
- 2-Oxoglutarate => L-Glutamate. L-Aspartate + 2-Oxoglutarate <=> Oxaloacetate + L-Glutamate (R00355, EC 2.6.1.1). Catalysed by aspartate aminotransferase, mitochondrial: got2b (130232292), 130245380, got2a (130245652).

Name of this pathway: Arginine biosynthesis - Danio aesculapii (panther danio)
KEGG pathway daes00220
Class: Metabolism > Amino acid metabolism

Modules complete in this genome
- Arginine biosynthesis, ornithine => arginine (M00844)
